Organism: Mus musculus (translated from human by orthology)
Evidence: text mining, prediction, high-throughput screens or automatic expansion of pathway diagrams; not curated as such by hand

Text-mined or predicted regulation:
1. Rps6ka3 (Ribosomal protein S6 kinase alpha-3) acts on [this gene product] [REACH, Sparser; PMID 26437780, 30728767]
2. Cebpb (CCAAT/enhancer-binding protein beta) induces transcription of [this gene product] [ExTRI, GEREDB, ReMap, DoRothEA confidence D; PMID 19950202]
3. Transcription factors without a cited paper, each regulates transcription of [this gene product]: Adnp, Ahr, Ar, Arid3a, Arnt, Atf7, Bhlhe40, Brf2, Cdx2, Cebpd, Cebpg, Esrra, Etv4, Fosl1, Fosl2, Foxk2, Foxm1, Foxo1, Foxp1, Gata1, Gm28047, Grhl2, Gtf2b, Hhex, Hif1a, Hmbox1, Hnf1b, Hoxa9, Hoxb13, Hoxb7, Ikzf1, Irf9, Junb, Klf4, Mafb, Maff, Mafg, Mafk, Mbd3, Meis2, Mnt, Mybl2, Myc, Mynn, Ncoa3, Nfic, Nfkb2, Nr1h2, Nr2f2, Nr3c1, Onecut1, Pax8, Pbx2, Rela, Runx2, Setdb1, Smad1, Sox10, Sox11, Sox13, Sox2, Sox6, Sox9, Tal1, Tbp, Tbx21, Tead4, Terf1, Tgif2, Tp63, Tp73, Twist1, Zeb2, Zfp384, Zhx1, Zhx2, Znf207, Znf750 [ReMap, DoRothEA confidence D]; Ctcf, E2f1, Egr1, Esr1, Stat1, Tfap2c [PAZAR, DoRothEA confidence D]; Ebf1 [ARACNe-GTEx, ENCODE-proximal, ReMap, DoRothEA confidence C]; Elf3 [JASPAR, ReMap, DoRothEA confidence C]; Ep300 [ENCODE-proximal]; Fos, Gata2, Gata3, Hnf4a, Mitf, Spi1, Tp53 [PAZAR, ReMap, DoRothEA confidence B]; Foxa1 [ENCODE-proximal, PAZAR, ReMap, DoRothEA confidence B]; Foxa2, Jun, Jund [ENCODE-proximal, ReMap, DoRothEA confidence D]; Meis1, Pdx1 [HOCOMOCO, ReMap, DoRothEA confidence C]

Target: Pld1
Identifier: D3Z2V2